Pathway: Purine metabolism - Bradyrhizobium elkanii
KEGG pathway bel00230
Organism: Bradyrhizobium elkanii (Prokaryotes > Bacteria > Alphaproteobacteria > Bradyrhizobium)
Derived from the reference map by orthology, which does not show that the pathway is active here.
Class: Metabolism > Nucleotide metabolism

De novo purine biosynthesis, PRPP + glutamine => IMP (module M00048, complete in this genome):
1. 5-Phospho-alpha-D-ribose 1-diphosphate + L-Glutamine => 5-Phosphoribosylamine. 5-Phosphoribosylamine + Diphosphate + L-Glutamate <=> L-Glutamine + 5-Phospho-alpha-D-ribose 1-diphosphate + H2O (R01072, EC 2.4.2.14). Catalysed by amidophosphoribosyltransferase: purF (BE61_61650).
2. 5-Phosphoribosylamine => 5'-Phosphoribosylglycinamide. ATP + 5-Phosphoribosylamine + Glycine <=> ADP + Orthophosphate + 5'-Phosphoribosylglycinamide (R04144, EC 6.3.4.13). Catalysed by phosphoribosylamine---glycine ligase: purD (BE61_83150).
3. 5'-Phosphoribosylglycinamide => 5'-Phosphoribosyl-N-formylglycinamide. 10-Formyltetrahydrofolate + 5'-Phosphoribosylglycinamide <=> Tetrahydrofolate + 5'-Phosphoribosyl-N-formylglycinamide (R04325, EC 2.1.2.2). Catalysed by phosphoribosylglycinamide formyltransferase 1: purN (BE61_61150).
4. 5'-Phosphoribosyl-N-formylglycinamide => 2-(Formamido)-N1-(5'-phosphoribosyl)acetamidine. ATP + 5'-Phosphoribosyl-N-formylglycinamide + L-Glutamine + H2O <=> ADP + Orthophosphate + 2-(Formamido)-N1-(5'-phosphoribosyl)acetamidine + L-Glutamate (R04463, EC 6.3.5.3). Catalysed by phosphoribosylformylglycinamidine synthase subunit PurS: purS (BE61_42870); phosphoribosylformylglycinamidine synthase subunit PurQ / glutaminase: purQ (BE61_42890); phosphoribosylformylglycinamidine synthase subunit PurL: BE61_42940.
5. 2-(Formamido)-N1-(5'-phosphoribosyl)acetamidine => Aminoimidazole ribotide. ATP + 2-(Formamido)-N1-(5'-phosphoribosyl)acetamidine <=> ADP + Orthophosphate + Aminoimidazole ribotide (R04208, EC 6.3.3.1). Catalysed by phosphoribosylformylglycinamidine cyclo-ligase: garS (BE61_61160).
6. Aminoimidazole ribotide => 5-Carboxyamino-1-(5-phospho-D-ribosyl)imidazole. ATP + Aminoimidazole ribotide + HCO3- <=> ADP + Orthophosphate + 5-Carboxyamino-1-(5-phospho-D-ribosyl)imidazole (R07404, EC 6.3.4.18). Catalysed by 5-(carboxyamino)imidazole ribonucleotide synthase: purK (BE61_22570).
7. 5-Carboxyamino-1-(5-phospho-D-ribosyl)imidazole <=> 1-(5-Phospho-D-ribosyl)-5-amino-4-imidazolecarboxylate (R07405, EC 5.4.99.18). Catalysed by 5-(carboxyamino)imidazole ribonucleotide mutase: purE (BE61_22580).
8. 1-(5-Phospho-D-ribosyl)-5-amino-4-imidazolecarboxylate <=> 1-(5'-Phosphoribosyl)-5-amino-4-(N-succinocarboxamide)-imidazole. ATP + 1-(5-Phospho-D-ribosyl)-5-amino-4-imidazolecarboxylate + L-Aspartate <=> ADP + Orthophosphate + 1-(5'-Phosphoribosyl)-5-amino-4-(N-succinocarboxamide)-imidazole (R04591, EC 6.3.2.6). Catalysed by phosphoribosylaminoimidazole-succinocarboxamide synthase: purC (BE61_09790), purC (BE61_42860).
9. 1-(5'-Phosphoribosyl)-5-amino-4-(N-succinocarboxamide)-imidazole <=> 1-(5'-Phosphoribosyl)-5-amino-4-imidazolecarboxamide. 1-(5'-Phosphoribosyl)-5-amino-4-(N-succinocarboxamide)-imidazole <=> Fumarate + 1-(5'-Phosphoribosyl)-5-amino-4-imidazolecarboxamide (R04559, EC 4.3.2.2). Catalysed by adenylosuccinate lyase: purB (BE61_42820).
10. 1-(5'-Phosphoribosyl)-5-amino-4-imidazolecarboxamide => 1-(5'-Phosphoribosyl)-5-formamido-4-imidazolecarboxamide. 10-Formyltetrahydrofolate + 1-(5'-Phosphoribosyl)-5-amino-4-imidazolecarboxamide <=> Tetrahydrofolate + 1-(5'-Phosphoribosyl)-5-formamido-4-imidazolecarboxamide (R04560, EC 2.1.2.3). Catalysed by phosphoribosylaminoimidazolecarboxamide formyltransferase / IMP cyclohydrolase: purH (BE61_07110).
11. 1-(5'-Phosphoribosyl)-5-formamido-4-imidazolecarboxamide <=> IMP. IMP + H2O <=> 1-(5'-Phosphoribosyl)-5-formamido-4-imidazolecarboxamide (R01127, EC 3.5.4.10). Catalysed by phosphoribosylaminoimidazolecarboxamide formyltransferase / IMP cyclohydrolase: purH.

Adenine ribonucleotide degradation, AMP => Urate (module M00958, complete in this genome):
1. AMP => IMP. Reaction R00181. No gene is listed for this step.
2. IMP => Inosine. IMP + H2O <=> Inosine + Orthophosphate (R01126, EC 3.1.3.5). Catalysed by 5'-nucleotidase: BE61_74630; 5'/3'-nucleotidase: surE (BE61_58440).
3. From the substrate of step 1: AMP => Adenosine. AMP + H2O <=> Adenosine + Orthophosphate (R00183, EC 3.1.3.5). Catalysed by 5'-nucleotidase: BE61_74630; 5'/3'-nucleotidase: surE.
4. Adenosine => Inosine. Adenosine + H2O <=> Inosine + Ammonia (R01560, EC 3.5.4.4). Catalysed by purine-nucleoside/S-methyl-5'-thioadenosine phosphorylase / adenosine deaminase: BE61_82580.
5. Inosine <=> Hypoxanthine. Inosine + Orthophosphate <=> Hypoxanthine + alpha-D-Ribose 1-phosphate (R01863, EC 2.4.2.1). Catalysed by purine-nucleoside/S-methyl-5'-thioadenosine phosphorylase / adenosine deaminase: BE61_82580.
6. Hypoxanthine => Xanthine. Hypoxanthine + NAD+ + H2O <=> Xanthine + NADH + H+ (R01768, EC 1.17.1.4). Catalysed by xanthine dehydrogenase YagR molybdenum-binding subunit: BE61_33320, BE61_74590; xanthine dehydrogenase YagS FAD-binding subunit: BE61_33310, BE61_74600, BE61_82130; xanthine dehydrogenase YagT iron-sulfur-binding subunit: BE61_33300, BE61_74610.
7. Xanthine => Urate. Xanthine + NAD+ + H2O <=> Urate + NADH + H+ (R02103, EC 1.17.1.4). Catalysed by xanthine dehydrogenase YagR molybdenum-binding subunit: BE61_33320, BE61_74590; xanthine dehydrogenase YagS FAD-binding subunit: BE61_33310, BE61_74600, BE61_82130; xanthine dehydrogenase YagT iron-sulfur-binding subunit: BE61_33300, BE61_74610.

Guanine ribonucleotide biosynthesis, IMP => GDP,GTP (module M00050, complete in this genome):
1. IMP => Xanthosine 5'-phosphate. IMP + NAD+ + H2O <=> Xanthosine 5'-phosphate + NADH + H+ (R01130, EC 1.1.1.205). Catalysed by IMP dehydrogenase: guaB (BE61_62810).
2. Xanthosine 5'-phosphate => GMP. ATP + Xanthosine 5'-phosphate + Ammonia <=> AMP + Diphosphate + GMP (R01230, EC 6.3.5.2). Catalysed by GMP synthase (glutamine-hydrolysing): guaA (BE61_06830), guaA (BE61_62640). Alternatively: ATP + Xanthosine 5'-phosphate + L-Glutamine + H2O <=> AMP + Diphosphate + GMP + L-Glutamate (R01231, EC 6.3.5.2). Catalysed by GMP synthase (glutamine-hydrolysing): guaA.
3. GMP <=> GDP. ATP + GMP <=> ADP + GDP (R00332, EC 2.7.4.8). Catalysed by guanylate kinase: gmk (BE61_61380).
4. GDP <=> GTP. ATP + GDP <=> ADP + GTP (R00330, EC 2.7.4.6). Catalysed by nucleoside-diphosphate kinase: ndk (BE61_61220).

Adenine ribonucleotide biosynthesis, IMP => ADP,ATP (module M00049, complete in this genome):
1. IMP => N6-(1,2-Dicarboxyethyl)-AMP. GTP + IMP + L-Aspartate <=> GDP + Orthophosphate + N6-(1,2-Dicarboxyethyl)-AMP (R01135, EC 6.3.4.4). Catalysed by adenylosuccinate synthase: purA (BE61_24960).
2. N6-(1,2-Dicarboxyethyl)-AMP => AMP. N6-(1,2-Dicarboxyethyl)-AMP <=> Fumarate + AMP (R01083, EC 4.3.2.2). Catalysed by adenylosuccinate lyase: purB.
3. AMP <=> ADP. ATP + AMP <=> 2 ADP (R00127, EC 2.7.4.3). Catalysed by adenylate kinase: BE61_23090, adk (BE61_47240), BE61_87470.
4. ADP <=> ATP. ATP + NDP <=> ADP + Nucleoside triphosphate (R00331, EC 2.7.4.6). Catalysed by nucleoside-diphosphate kinase: ndk.

Deoxyribonucleotide biosynthesis, ADP/GDP/CDP/UDP => dATP/dGTP/dCTP/dUTP (module M00053, complete in this genome):
1. ADP => dADP. dADP + Thioredoxin disulfide + H2O <=> Thioredoxin + ADP (R02017, EC 1.17.4.1). Catalysed by ribonucleoside-diphosphate reductase alpha chain: nrdA (BE61_00070), nrdE (BE61_51150), nrdE (BE61_60100), BE61_80120; ribonucleoside-diphosphate reductase beta chain: nrdB (BE61_00060), nrdB (BE61_80110).
2. dADP <=> dATP. ATP + dADP <=> ADP + dATP (R01137, EC 2.7.4.6). Catalysed by nucleoside-diphosphate kinase: ndk.
3. New starting compound: GDP => dGDP. dGDP + Thioredoxin disulfide + H2O <=> GDP + Thioredoxin (R02019, EC 1.17.4.1). Catalysed by ribonucleoside-diphosphate reductase alpha chain: nrdA, nrdE, BE61_80120; ribonucleoside-diphosphate reductase beta chain: nrdB.
4. dGDP <=> dGTP. ATP + dGDP <=> ADP + dGTP (R01857, EC 2.7.4.6). Catalysed by nucleoside-diphosphate kinase: ndk.
5. New starting compound: CDP => dCDP. dCDP + Thioredoxin disulfide + H2O <=> Thioredoxin + CDP (R02024, EC 1.17.4.1). Catalysed by ribonucleoside-diphosphate reductase alpha chain: nrdA, nrdE, BE61_80120; ribonucleoside-diphosphate reductase beta chain: nrdB.
6. dCDP => dCTP. ATP + dCDP <=> ADP + dCTP (R02326, EC 2.7.4.6). Catalysed by nucleoside-diphosphate kinase: ndk.
7. New starting compound: UDP => dUDP. dUDP + Thioredoxin disulfide + H2O <=> Thioredoxin + UDP (R02018, EC 1.17.4.1). Catalysed by ribonucleoside-diphosphate reductase alpha chain: nrdA, nrdE, BE61_80120; ribonucleoside-diphosphate reductase beta chain: nrdB.
8. dUDP => dUTP. ATP + dUDP <=> ADP + dUTP (R02331, EC 2.7.4.6). Catalysed by nucleoside-diphosphate kinase: ndk.

Purine degradation, xanthine => urea (module M00546, partly present):
1. Xanthine => Urate. Reaction R02103 (BE61_33320, BE61_74590, BE61_33310, BE61_74600, BE61_82130, BE61_33300, BE61_74610), as in step 7 of module M00958.
2. Urate => 5-Hydroxyisourate. Urate + NADH + H+ + Oxygen <=> 5-Hydroxyisourate + NAD+ + H2O (R09514, EC 1.14.13.113). Catalysed by FAD-dependent urate hydroxylase: BE61_27900.
3. 5-Hydroxyisourate => 5-Hydroxy-2-oxo-4-ureido-2,5-dihydro-1H-imidazole-5-carboxylate. Reaction R06601. No gene is listed for this step.
4. 5-Hydroxy-2-oxo-4-ureido-2,5-dihydro-1H-imidazole-5-carboxylate => (S)-Allantoin. Reaction R06604. No gene is listed for this step.
5. (S)-Allantoin <=> Allantoate. (S)-Allantoin + H2O <=> Allantoate (R02425, EC 3.5.2.5). Catalysed by allantoinase: BE61_73630.
6. Allantoate <=> Urea. Reaction R02422. No gene is listed for this step.

Guanine ribonucleotide degradation, GMP => Urate (module M00959, partly present):
1. GMP => Guanosine. GMP + H2O <=> Guanosine + Orthophosphate (R01227, EC 3.1.3.5). Catalysed by 5'-nucleotidase: BE61_74630; 5'/3'-nucleotidase: surE.
2. Guanosine <=> Guanine. Guanosine + Orthophosphate <=> Guanine + alpha-D-Ribose 1-phosphate (R02147, EC 2.4.2.1). Catalysed by purine-nucleoside/S-methyl-5'-thioadenosine phosphorylase / adenosine deaminase: BE61_82580.
3. Guanine => Xanthine. Reaction R01676. No gene is listed for this step.
4. Xanthine => Urate. Reaction R02103 (BE61_33320, BE61_74590, BE61_33310, BE61_74600, BE61_82130, BE61_33300, BE61_74610), as in step 7 of module M00958.

Further reactions:
D-Ribose 5-phosphate => 5-Phospho-alpha-D-ribose 1-diphosphate. ATP + D-Ribose 5-phosphate <=> AMP + 5-Phospho-alpha-D-ribose 1-diphosphate (R01049, EC 2.7.6.1). Catalysed by ribose-phosphate pyrophosphokinase: prsA (BE61_82610).
1-(5'-Phosphoribosyl)-5-amino-4-imidazolecarboxamide <=> 5-Amino-4-imidazolecarboxyamide. 1-(5'-Phosphoribosyl)-5-amino-4-imidazolecarboxamide + Diphosphate <=> 5-Amino-4-imidazolecarboxyamide + 5-Phospho-alpha-D-ribose 1-diphosphate (R04378, EC 2.4.2.7). Catalysed by adenine phosphoribosyltransferase: apt (BE61_30020).
AMP => Adenine. AMP + H2O <=> Adenine + D-Ribose 5-phosphate (R00182, EC 3.2.2.4). Catalysed by AMP nucleosidase: BE61_43770.
Adenine => Hypoxanthine. Adenine + H2O <=> Hypoxanthine + Ammonia (R01244, EC 3.5.4.2). Catalysed by adenine deaminase: add (BE61_62620).
dAMP <=> dADP. ATP + dAMP <=> ADP + dADP (R01547, EC 2.7.4.3). Catalysed by adenylate kinase: BE61_23090, adk, BE61_87470.
dAMP <=> Deoxyadenosine. dAMP + H2O <=> Deoxyadenosine + Orthophosphate (R02088, EC 3.1.3.5, 3.1.3.89). Catalysed by 5'-nucleotidase: BE61_74630; 5'/3'-nucleotidase: surE; 5'-nucleotidase: BE61_35300.
AMP <=> Adenine. AMP + Diphosphate <=> Adenine + 5-Phospho-alpha-D-ribose 1-diphosphate (R00190, EC 2.4.2.7). Catalysed by adenine phosphoribosyltransferase: apt.
Adenosine <=> Adenine. Adenosine + Orthophosphate <=> Adenine + alpha-D-Ribose 1-phosphate (R01561, EC 2.4.2.1). Catalysed by purine-nucleoside/S-methyl-5'-thioadenosine phosphorylase / adenosine deaminase: BE61_82580.
Xanthine => Xanthosine 5'-phosphate. Xanthosine 5'-phosphate + Diphosphate <=> Xanthine + 5-Phospho-alpha-D-ribose 1-diphosphate (R02142, EC 2.4.2.22). Catalysed by xanthine phosphoribosyltransferase: gpt (BE61_44070).
Xanthosine 5'-phosphate => Xanthosine. Xanthosine 5'-phosphate + H2O <=> Xanthosine + Orthophosphate (R02719, EC 3.1.3.5). Catalysed by 5'-nucleotidase: BE61_74630; 5'/3'-nucleotidase: surE.
(S)-Allantoin <=> (R)(-)-Allantoin (R03925, EC 5.1.99.3). Catalysed by allantoin racemase: BE61_12720, BE61_49340.
Allantoate => (S)-Ureidoglycine. Allantoate + H2O <=> (S)-Ureidoglycine + Ammonia + CO2 (R02423, EC 3.5.3.9). Catalysed by allantoate deiminase: BE61_73570.
Urea => HCO3- + Ammonia. Urea + 2 H2O <=> HCO3- + 2 Ammonia (R13420, EC 3.5.1.5). Catalysed by urease subunit alpha: ureC (BE61_89580); urease subunit beta: ureB (BE61_89600); urease subunit gamma: ureA (BE61_89610).
Carbamoyl phosphate => HCO3- + Ammonia. ATP + Ammonia + HCO3- <=> ADP + Carbamoyl phosphate + H2O (R00150, EC 2.7.2.2). Catalysed by carbamate kinase: BE61_27800.
ATP => AMP. ATP + H2O <=> AMP + Diphosphate (R00087, EC 3.6.1.9). Catalysed by nucleoside triphosphate diphosphatase: BE61_56020.
ATP => 3',5'-Cyclic AMP. ATP <=> 3',5'-Cyclic AMP + Diphosphate (R00089, EC 4.6.1.1). Catalysed by adenylate cyclase: BE61_13530, BE61_22400, BE61_32470, BE61_32730, BE61_33650, BE61_37000, BE61_43640, BE61_45840, BE61_50650, BE61_74110, BE61_74750, BE61_82010, BE61_87910.
3',5'-Cyclic AMP => AMP. 3',5'-Cyclic AMP + H2O <=> AMP (R00191, EC 3.1.4.53). Catalysed by 3',5'-cyclic-AMP phosphodiesterase: BE61_39080.
Guanine => GMP. GMP + Diphosphate <=> Guanine + 5-Phospho-alpha-D-ribose 1-diphosphate (R01229, EC 2.4.2.22). Catalysed by xanthine phosphoribosyltransferase: gpt.
dGTP => dGMP. dGTP + H2O <=> dGMP + Diphosphate (R01855, EC 3.6.1.-). Catalysed by XTP/dITP diphosphohydrolase: rdgB (BE61_08160).
dGMP <=> Deoxyguanosine. dGMP + H2O <=> Deoxyguanosine + Orthophosphate (R01968, EC 3.1.3.5, 3.1.3.89). Catalysed by 5'-nucleotidase: BE61_74630; 5'/3'-nucleotidase: surE; 5'-nucleotidase: BE61_35300.
dGMP <=> dGDP. ATP + dGMP <=> ADP + dGDP (R02090, EC 2.7.4.8). Catalysed by guanylate kinase: gmk.
N6-Succino-2-amino-2'-deoxyadenylate => dZMP. N6-Succino-2-amino-2'-deoxyadenylate <=> dZMP + Fumarate (R12851, EC 4.3.2.2). Catalysed by adenylosuccinate lyase: purB.
dZMP => dZDP. dZMP + ATP <=> dZDP + ADP (R12852, EC 2.7.4.8). Catalysed by guanylate kinase: gmk.
dZDP => dZTP. dZDP + ATP <=> dZTP + ADP (R12853, EC 2.7.4.6). Catalysed by nucleoside-diphosphate kinase: ndk.
dGTP => Deoxyguanosine. dGTP + H2O <=> Deoxyguanosine + Triphosphate (R01856, EC 3.1.5.1). Catalysed by dGTPase: dgt (BE61_58550).
GTP => GMP. GTP + H2O <=> GMP + Diphosphate (R00426, EC 3.6.1.9). Catalysed by nucleoside triphosphate diphosphatase: BE61_56020.
GTP => Guanosine 3'-diphosphate 5'-triphosphate. ATP + GTP <=> AMP + Guanosine 3'-diphosphate 5'-triphosphate (R00429, EC 2.7.6.5). Catalysed by GTP diphosphokinase / guanosine-3',5'-bis(diphosphate) 3'-diphosphatase: BE61_50500.
Guanosine 3'-diphosphate 5'-triphosphate <=> Guanosine 3',5'-bis(diphosphate). Guanosine 3'-diphosphate 5'-triphosphate + H2O <=> Guanosine 3',5'-bis(diphosphate) + Orthophosphate (R03409, EC 3.6.1.11, 3.6.1.40). Catalysed by exopolyphosphatase / guanosine-5'-triphosphate,3'-diphosphate pyrophosphatase: BE61_61200, BE61_62850.
Guanosine 3',5'-bis(diphosphate) <=> GDP. Guanosine 3',5'-bis(diphosphate) + H2O <=> GDP + Diphosphate (R00336, EC 3.1.7.2). Catalysed by GTP diphosphokinase / guanosine-3',5'-bis(diphosphate) 3'-diphosphatase: BE61_50500.
GTP => 3',5'-Cyclic GMP. GTP <=> 3',5'-Cyclic GMP + Diphosphate (R00434, EC 4.6.1.1). Catalysed by adenylate cyclase: BE61_13530, BE61_22400, BE61_32470, BE61_32730, BE61_33650, BE61_37000, BE61_43640, BE61_45840, BE61_50650, BE61_74110, BE61_74750, BE61_82010, BE61_87910.
IDP <=> ITP. ATP + IDP <=> ADP + ITP (R00722, EC 2.7.4.6). Catalysed by nucleoside-diphosphate kinase: ndk.
ITP => IMP. ITP + H2O <=> IMP + Diphosphate (R00720, EC 3.6.1.66). Catalysed by XTP/dITP diphosphohydrolase: rdgB; nucleoside triphosphate diphosphatase: BE61_56020.
alpha-D-Ribose 1-phosphate <=> D-Ribose 5-phosphate (R01057, EC 5.4.2.2). Catalysed by phosphoglucomutase: celB (BE61_32210); phosphomannomutase / phosphoglucomutase: pmm (BE61_02770), BE61_92360.
XTP => Xanthosine 5'-phosphate. XTP + H2O <=> Xanthosine 5'-phosphate + Diphosphate (R02720, EC 3.6.1.66). Catalysed by XTP/dITP diphosphohydrolase: rdgB.
dIDP <=> dITP. ATP + dIDP <=> ADP + dITP (R03530, EC 2.7.4.6). Catalysed by nucleoside-diphosphate kinase: ndk.
dITP => 2'-Deoxyinosine 5'-phosphate. dITP + H2O <=> 2'-Deoxyinosine 5'-phosphate + Diphosphate (R03531, EC 3.6.1.66). Catalysed by XTP/dITP diphosphohydrolase: rdgB.
2',3'-Cyclic AMP => 3'-AMP. 2',3'-Cyclic AMP + H2O <=> 3'-AMP (R03537, EC 3.1.4.16). Catalysed by 2',3'-cyclic-nucleotide 2'-phosphodiesterase: BE61_86340.
3'-AMP => Adenosine. 3'-AMP + H2O <=> Adenosine + Orthophosphate (R01562, EC 3.1.3.6). Catalysed by 5'/3'-nucleotidase: surE.
2',3'-Cyclic GMP => Guanosine 3'-phosphate. 2',3'-Cyclic GMP + H2O <=> Guanosine 3'-phosphate (R05135, EC 3.1.4.16). Catalysed by 2',3'-cyclic-nucleotide 2'-phosphodiesterase: BE61_86340.
Guanosine 3'-phosphate => Guanosine. Guanosine 3'-phosphate + H2O <=> Guanosine + Orthophosphate (R02148, EC 3.1.3.6). Catalysed by 5'/3'-nucleotidase: surE.
Sulfate => Adenylyl sulfate. ATP + Sulfate <=> Diphosphate + Adenylyl sulfate (R00529, EC 2.7.7.4). Catalysed by bifunctional enzyme CysN/CysC: nodQ (BE61_89190); sulfate adenylyltransferase subunit 2: cysD (BE61_76750), cysD (BE61_89180).
Adenylyl sulfate => 3'-Phosphoadenylyl sulfate. ATP + Adenylyl sulfate <=> ADP + 3'-Phosphoadenylyl sulfate (R00509, EC 2.7.1.25). Catalysed by bifunctional enzyme CysN/CysC: nodQ.

Other genes on the map:
BE61_62190: adenylate cyclase

Modules complete in this genome:
De novo purine biosynthesis, PRPP + glutamine => IMP (M00048)
Adenine ribonucleotide biosynthesis, IMP => ADP,ATP (M00049)
Guanine ribonucleotide biosynthesis, IMP => GDP,GTP (M00050)
Deoxyribonucleotide biosynthesis, ADP/GDP/CDP/UDP => dATP/dGTP/dCTP/dUTP (M00053)
PRPP biosynthesis, ribose-5P => PRPP (M00005)
Adenine ribonucleotide degradation, AMP => Urate (M00958)
